Organism: Malus domestica
Source: MapMan bin assignment (PLAZA 5.0)

Genes assigned to this bin (1):
- MD07G1046100

MapMan bin: Protein biosynthesis > ribosome biogenesis > ribosome assembly > ribosomal protein arginine N-methyltransferase (PRMT3)
Identifier: 17.1.4.1
Parent bin: Protein biosynthesis > ribosome biogenesis > ribosome assembly
